Methylglyoxal degradation in Ruegeria arenilitoris

Class: Secondary metabolite metabolism. Proteins placed by automatic annotation (unreviewed entries).

Sub-pathway: (R)-lactate from methylglyoxal
Step 2 of 2: hydroxyacylglutathione hydrolase (EC 3.1.2.6). Genes: gloB_3 (RUA8715_03142, A0A238KXS3)
  an S-(2-hydroxyacyl)glutathione + H2O = a 2-hydroxy carboxylate + glutathione + H(+) [RHEA:21864]
